# Carubv10001567m.g targets

Organism: Capsella rubella
Source: PlantRegMap
Method: promoter scan with the factor's binding motif, no further support

Genes with the motif in their promoter (193):
Carubv10000013m.g, Carubv10000388m.g, Carubv10000615m.g, Carubv10000631m.g, Carubv10000751m.g, Carubv10000801m.g, Carubv10000847m.g, Carubv10000934m.g, Carubv10001082m.g, Carubv10001171m.g, Carubv10001244m.g, Carubv10001504m.g, Carubv10001566m.g, Carubv10001680m.g, Carubv10001940m.g, Carubv10002084m.g, Carubv10002285m.g, Carubv10002381m.g, Carubv10002605m.g, Carubv10002776m.g, Carubv10002813m.g, Carubv10002855m.g, Carubv10003127m.g, Carubv10003257m.g, Carubv10003604m.g,
Carubv10003763m.g, Carubv10003878m.g, Carubv10003963m.g, Carubv10004104m.g, Carubv10004176m.g, Carubv10004204m.g, Carubv10004510m.g, Carubv10004654m.g, Carubv10004783m.g, Carubv10004823m.g, Carubv10004931m.g, Carubv10005062m.g, Carubv10005206m.g, Carubv10005278m.g, Carubv10005331m.g, Carubv10005338m.g, Carubv10005397m.g, Carubv10005442m.g, Carubv10005478m.g, Carubv10005874m.g, Carubv10006191m.g, Carubv10006195m.g, Carubv10006270m.g, Carubv10006417m.g, Carubv10006609m.g,
Carubv10006911m.g, Carubv10006965m.g, Carubv10007172m.g, Carubv10007177m.g, Carubv10007187m.g, Carubv10007498m.g, Carubv10007613m.g, Carubv10007645m.g, Carubv10007795m.g, Carubv10007939m.g, Carubv10008138m.g, Carubv10008147m.g, Carubv10008586m.g, Carubv10008683m.g, Carubv10009378m.g, Carubv10009654m.g, Carubv10009663m.g, Carubv10010379m.g, Carubv10010761m.g, Carubv10010801m.g, Carubv10011051m.g, Carubv10011335m.g, Carubv10011775m.g, Carubv10011877m.g, Carubv10011879m.g,
Carubv10011901m.g, Carubv10011938m.g, Carubv10011993m.g, Carubv10012312m.g, Carubv10012321m.g, Carubv10012345m.g, Carubv10012502m.g, Carubv10012651m.g, Carubv10012670m.g, Carubv10012784m.g, Carubv10012821m.g, Carubv10012868m.g, Carubv10012884m.g, Carubv10012988m.g, Carubv10012992m.g, Carubv10012998m.g, Carubv10013079m.g, Carubv10013352m.g, Carubv10013359m.g, Carubv10013391m.g, Carubv10013487m.g, Carubv10013666m.g, Carubv10013754m.g, Carubv10014108m.g, Carubv10014130m.g,
Carubv10014274m.g, Carubv10014325m.g, Carubv10014449m.g, Carubv10014488m.g, Carubv10014556m.g, Carubv10014747m.g, Carubv10014773m.g, Carubv10015225m.g, Carubv10015271m.g, Carubv10015273m.g, Carubv10015452m.g, Carubv10015469m.g, Carubv10015610m.g, Carubv10015663m.g, Carubv10016051m.g, Carubv10016183m.g, Carubv10016414m.g, Carubv10016514m.g, Carubv10016886m.g, Carubv10016932m.g, Carubv10017052m.g, Carubv10017083m.g, Carubv10017159m.g, Carubv10017662m.g, Carubv10017693m.g,
Carubv10017712m.g, Carubv10017751m.g, Carubv10017885m.g, Carubv10018025m.g, Carubv10018030m.g, Carubv10018099m.g, Carubv10018114m.g, Carubv10018431m.g, Carubv10018698m.g, Carubv10018766m.g, Carubv10018895m.g, Carubv10018904m.g, Carubv10019014m.g, Carubv10019372m.g, Carubv10019406m.g, Carubv10019417m.g, Carubv10019467m.g, Carubv10019734m.g, Carubv10019864m.g, Carubv10020018m.g, Carubv10020083m.g, Carubv10020182m.g, Carubv10020217m.g, Carubv10020317m.g, Carubv10020549m.g,
Carubv10020554m.g, Carubv10020930m.g, Carubv10021003m.g, Carubv10021029m.g, Carubv10021088m.g, Carubv10021196m.g, Carubv10021417m.g, Carubv10021520m.g, Carubv10022327m.g, Carubv10022825m.g, Carubv10023029m.g, Carubv10023135m.g, Carubv10023228m.g, Carubv10023394m.g, Carubv10023506m.g, Carubv10023573m.g, Carubv10023610m.g, Carubv10023689m.g, Carubv10023884m.g, Carubv10024136m.g, Carubv10024212m.g, Carubv10024424m.g, Carubv10024450m.g, Carubv10024794m.g, Carubv10024897m.g,
Carubv10025161m.g, Carubv10025203m.g, Carubv10025221m.g, Carubv10025241m.g, Carubv10025265m.g, Carubv10025434m.g, Carubv10025655m.g, Carubv10025796m.g, Carubv10026271m.g, Carubv10026384m.g, Carubv10027657m.g, Carubv10027829m.g, Carubv10027879m.g, Carubv10027885m.g, Carubv10028112m.g, Carubv10028118m.g, Carubv10028343m.g, Carubv10028471m.g
